Organism: Quercus lobata
Source: MapMan bin assignment (PLAZA 5.0)

Genes assigned to this bin (1):
- LOC115975114 (transcription initiation factor IIB-like)

MapMan bin: RNA biosynthesis > RNA polymerase II-dependent transcription > transcription initiation > basal transcription factor (TFIIb)
Identifier: 15.3.3.2
Parent bin: RNA biosynthesis > RNA polymerase II-dependent transcription > transcription initiation
